One subsystem of Paraburkholderia_fungorum_MAG_01__testmultiplegenomes_RAST_fbamodel_SEED_model (TheMEMOLab/SalmonMicrobialGenomeAtlas_SMGA), a genome-scale metabolic model of Paraburkholderia fungorum: 9 reactions and 7 genes.
The model file names no subsystems; reactions are grouped by the subsystem or pathway that their identifiers have in BiGG, VMH, KEGG or MetaCyc, so a group may be only a fragment of its pathway.

1. ATP:4-amino-5-hydroxymethyl-2-methylpyrimidine 5-phosphotransferase, EC 2.7.1.49
   ATP + Toxopyrimidine -> ADP + H+ + 4-Amino-5-phosphomethyl-2-methylpyrimidine  (cytosol_0)
   Genes: Paraburkholderia_fungorum_MAG_01__testmultiplegenomes.RAST.CDS.2284

2. ATP:4-amino-2-methyl-5-phosphomethylpyrimidine phosphotransferase, EC 2.7.4.7
   ATP + H+ + 4-Amino-5-phosphomethyl-2-methylpyrimidine -> ADP + 4-Amino-2-methyl-5-diphosphomethylpyrimidine  (cytosol_0)
   Genes: Paraburkholderia_fungorum_MAG_01__testmultiplegenomes.RAST.CDS.2284

3. 2 methyl 4 amino 5 hydroxymethylpyrimidine diphosphate 4 methyl 5 2 phosphoethyl thiazole 2 methyl 4 aminopyridine 5 methenyltransferase, EC 2.5.1.3
   4-Methyl-5--2-phosphoethyl-thiazole + 4-Amino-2-methyl-5-diphosphomethylpyrimidine -> PPi + Thiamine phosphate  (cytosol_0)
   Genes: Paraburkholderia_fungorum_MAG_01__testmultiplegenomes.RAST.CDS.1688

4. ATP:thiamin-phosphate phosphotransferase, EC 2.7.4.16
   ATP + H+ + Thiamine phosphate -> ADP + TPP  (cytosol_0)
   Genes: Paraburkholderia_fungorum_MAG_01__testmultiplegenomes.RAST.CDS.2044

5. thiamine phosphate diphosphorylase, EC 2.5.1.3
   2 H+ + 4-Amino-2-methyl-5-diphosphomethylpyrimidine + 2-(2-Carboxy-4-methylthiazol-5-yl)ethyl phosphate -> CO2 + PPi + Thiamine phosphate  (cytosol_0)
   Genes: Paraburkholderia_fungorum_MAG_01__testmultiplegenomes.RAST.CDS.1688

6. thiC gene name, EC 4.1.99.17
   S-Adenosyl-L-methionine + AIR <-> Formate + L-Methionine + H+ + CO + 4-Amino-5-phosphomethyl-2-methylpyrimidine + 5'-Deoxyadenosine  (cytosol_0)
   Genes: Paraburkholderia_fungorum_MAG_01__testmultiplegenomes.RAST.CDS.59

7. 1-Deoxy-D-xylulose-5-phosphate pyruvate-lyase (carboxylating), EC 2.2.1.7
   Pyruvate + H+ + Glyceraldehyde3-phosphate -> CO2 + 1-deoxy-D-xylulose5-phosphate  (cytosol_0)
   Genes: Paraburkholderia_fungorum_MAG_01__testmultiplegenomes.RAST.CDS.1877

8. glycine oxidase, EC 1.4.3.19
   O2 + Glycine -> H2O2 + Iminoglycine  (cytosol_0)
   Genes: Paraburkholderia_fungorum_MAG_01__testmultiplegenomes.RAST.CDS.1685 or Paraburkholderia_fungorum_MAG_01__testmultiplegenomes.RAST.CDS.320

9. ATP thiamine diphosphotransferase, EC 2.7.6.2
   Thiamin + ATP -> H+ + AMP + TPP  (cytosol_0)
   Genes: unknown gene

Subsystem: Thiamine metabolism